L-histidine degradation into L-glutamate in Arthrobacter mobilis

Class: Amino-acid degradation. Proteins placed by automatic annotation (unreviewed entries).

Sub-pathway: N-formimidoyl-L-glutamate from L-histidine
Step 1 of 3: histidine ammonia-lyase (EC 4.3.1.3). Genes: hutH (HGG74_10715, A0A7X6HDI4)
  L-histidine = trans-urocanate + NH4(+) [RHEA:21232]
Step 2 of 3: urocanate hydratase (EC 4.2.1.49). Genes: hutU (HGG74_10710, A0A7X6HEN3)
  4-imidazolone-5-propanoate = trans-urocanate + H2O [RHEA:13101]
Step 3 of 3: imidazolonepropionase (EC 3.5.2.7). Genes: hutI (HGG74_02360, A0A7X6HAB2)
  4-imidazolone-5-propanoate + H2O = N-formimidoyl-L-glutamate [RHEA:23660]

Sub-pathway: L-glutamate from N-formimidoyl-L-glutamate (hydrolase route)
Step 1 of 1: formimidoylglutamase (EC 3.5.3.8). Genes: hutG (HGG74_10700, A0A7X6HD99)
  N-formimidoyl-L-glutamate + H2O = formamide + L-glutamate [RHEA:22492]
